Organism: Polynucleobacter wuianus. Proteins placed by automatic annotation (unreviewed entries).

Sub-pathway: glutathione from L-cysteine and L-glutamate
Step 2 of 2: glutathione synthase (EC 6.3.2.3). Genes: gshB (A8O14_10885, A0A191UI18)
  gamma-L-glutamyl-L-cysteine + glycine + ATP = glutathione + ADP + phosphate + H(+) [RHEA:13557]

Pathway: glutathione biosynthesis (sulfur metabolism) in Polynucleobacter wuianus.
